Clusters of the STRING functional association network
Organism: Fusarium kuroshium
Each line gives the genes, then the name.

CDV36_015038 (Mur_ligase_M domain-containing protein); CDV36_014984 (Uncharacterized protein); CDV36_014985 (Aminotran_1_2 domain-containing protein); CDV36_013880 (F-box domain-containing protein); CDV36_012377 (6,7-dimethyl-8-ribityllumazine synthase); CDV36_012321 (Uncharacterized protein); CDV36_012246 (3,4-dihydroxy-2-butanone 4-phosphate synthase); CDV36_011903 (Folylpolyglutamate synthase); CDV36_011841 (PH domain-containing protein); CDV36_011842 (Coronin); CDV36_011262 (Epimerase domain-containing protein); CDV36_009416 (Epimerase domain-containing protein); CDV36_009080 (Uncharacterized protein); CDV36_008391 (Mur_ligase_M domain-containing protein); CDV36_007702 (Putative GTP cyclohydrolase-2); CDV36_007620 (Uncharacterized protein); CDV36_007418 (Folylpolyglutamate synthase); CDV36_007275 (Pterin-binding domain-containing protein); CDV36_007107 (Uncharacterized protein); CDV36_007419 (Folylpolyglutamate synthase); CDV36_007150 (FolB domain-containing protein); CDV36_005781 (Aminotran_1_2 domain-containing protein); CDV36_003604 (GTP cyclohydrolase 1); CDV36_003559 (Beta_elim_lyase domain-containing protein); CDV36_003642 (Beta_elim_lyase domain-containing protein); CDV36_003291 (Beta_elim_lyase domain-containing protein); CDV36_003078 (Aminotran_1_2 domain-containing protein); CDV36_002754 (Epimerase domain-containing protein); CDV36_000951 (Aminotran_1_2 domain-containing protein); CDV36_001052 (Mur_ligase_M domain-containing protein); CDV36_000329 (Uncharacterized protein) -> Mixed, incl. Folic acid-containing compound biosynthetic process, and Riboflavin metabolic process
CDV36_013880 (F-box domain-containing protein); CDV36_012377 (6,7-dimethyl-8-ribityllumazine synthase); CDV36_012246 (3,4-dihydroxy-2-butanone 4-phosphate synthase); CDV36_011903 (Folylpolyglutamate synthase); CDV36_011841 (PH domain-containing protein); CDV36_011842 (Coronin); CDV36_009080 (Uncharacterized protein); CDV36_008391 (Mur_ligase_M domain-containing protein); CDV36_007702 (Putative GTP cyclohydrolase-2); CDV36_007418 (Folylpolyglutamate synthase); CDV36_007275 (Pterin-binding domain-containing protein); CDV36_007419 (Folylpolyglutamate synthase); CDV36_007150 (FolB domain-containing protein); CDV36_003604 (GTP cyclohydrolase 1); CDV36_001052 (Mur_ligase_M domain-containing protein) -> Folic acid-containing compound biosynthetic process, and Riboflavin metabolic process
CDV36_008391 (Mur_ligase_M domain-containing protein); CDV36_007275 (Pterin-binding domain-containing protein); CDV36_007419 (Folylpolyglutamate synthase); CDV36_003604 (GTP cyclohydrolase 1); CDV36_001052 (Mur_ligase_M domain-containing protein) -> Mur ligase, C-terminal domain superfamily, and Folic acid biosynthetic process
CDV36_012377 (6,7-dimethyl-8-ribityllumazine synthase); CDV36_012246 (3,4-dihydroxy-2-butanone 4-phosphate synthase); CDV36_011841 (PH domain-containing protein); CDV36_009080 (Uncharacterized protein); CDV36_007702 (Putative GTP cyclohydrolase-2) -> Riboflavin metabolic process
CDV36_014984 (Uncharacterized protein); CDV36_014985 (Aminotran_1_2 domain-containing protein); CDV36_012321 (Uncharacterized protein); CDV36_011262 (Epimerase domain-containing protein); CDV36_009416 (Epimerase domain-containing protein); CDV36_007620 (Uncharacterized protein); CDV36_007107 (Uncharacterized protein); CDV36_005781 (Aminotran_1_2 domain-containing protein); CDV36_003559 (Beta_elim_lyase domain-containing protein); CDV36_003642 (Beta_elim_lyase domain-containing protein); CDV36_003291 (Beta_elim_lyase domain-containing protein); CDV36_003078 (Aminotran_1_2 domain-containing protein); CDV36_002754 (Epimerase domain-containing protein); CDV36_000951 (Aminotran_1_2 domain-containing protein); CDV36_000329 (Uncharacterized protein) -> Mixed, incl. L-threonine 3-dehydrogenase activity, and Serine C-palmitoyltransferase complex
CDV36_014984 (Uncharacterized protein); CDV36_014985 (Aminotran_1_2 domain-containing protein); CDV36_012321 (Uncharacterized protein); CDV36_007620 (Uncharacterized protein); CDV36_007107 (Uncharacterized protein); CDV36_005781 (Aminotran_1_2 domain-containing protein); CDV36_003078 (Aminotran_1_2 domain-containing protein); CDV36_000951 (Aminotran_1_2 domain-containing protein) -> Serine C-palmitoyltransferase complex, and Biotin metabolic process
CDV36_011262 (Epimerase domain-containing protein); CDV36_003559 (Beta_elim_lyase domain-containing protein); CDV36_003642 (Beta_elim_lyase domain-containing protein); CDV36_002754 (Epimerase domain-containing protein); CDV36_000329 (Uncharacterized protein) -> L-threonine 3-dehydrogenase activity, and Threonine aldolase activity
CDV36_016301 (Uncharacterized protein); CDV36_014214 (Delta-aminolevulinic acid dehydratase); CDV36_013346 (Uncharacterized protein); CDV36_013351 (Uncharacterized protein); CDV36_013268 (Uroporphyrinogen decarboxylase); CDV36_010721 (Uncharacterized protein); CDV36_010601 (Uncharacterized protein); CDV36_010330 (Uncharacterized protein); CDV36_007824 (Protoporphyrinogen oxidase); CDV36_007433 (Uncharacterized protein); CDV36_002372 (HEM4 domain-containing protein) -> Protoporphyrinogen IX metabolic process, and Putative NAD(P)-binding
CDV36_014214 (Delta-aminolevulinic acid dehydratase); CDV36_013351 (Uncharacterized protein); CDV36_010721 (Uncharacterized protein); CDV36_010601 (Uncharacterized protein); CDV36_007433 (Uncharacterized protein); CDV36_002372 (HEM4 domain-containing protein) -> Putative NAD(P)-binding, and Porphobilinogen deaminase
CDV36_016275 (HMG box domain-containing protein); CDV36_015062 (Fungal_trans domain-containing protein); CDV36_014847 (YL1_C domain-containing protein); CDV36_014802 (ATP-grasp domain-containing protein); CDV36_014845 (Uncharacterized protein); CDV36_014608 (Uncharacterized protein); CDV36_011122 (Uncharacterized protein); CDV36_011065 (Uncharacterized protein); CDV36_010080 (C2H2-type domain-containing protein); CDV36_008885 (ATP-grasp domain-containing protein); CDV36_008831 (Uncharacterized protein); CDV36_007956 (Putative DNA helicase INO80); CDV36_007874 (HMG box domain-containing protein); CDV36_006921 (Uncharacterized protein); CDV36_006920 (Uncharacterized protein); CDV36_006835 (Uncharacterized protein); CDV36_006321 (Uncharacterized protein); CDV36_006154 (Uncharacterized protein); CDV36_005905 (Uncharacterized protein); CDV36_005571 (Uncharacterized protein); CDV36_005904 (Helicase ATP-binding domain-containing protein); CDV36_005033 (Actin-related protein 8); CDV36_004808 (HMG box domain-containing protein); CDV36_004353 (Uncharacterized protein); CDV36_003192 (Actin-related protein 4); CDV36_001754 (Uncharacterized protein); CDV36_001715 (Uncharacterized protein); CDV36_001283 (Zn(2)-C6 fungal-type domain-containing protein); CDV36_001282 (Zn(2)-C6 fungal-type domain-containing protein); CDV36_001322 (Uncharacterized protein); CDV36_000920 (Uncharacterized protein) -> Mixed, incl. Ino80 complex, and Intermediate filament
CDV36_016406 (AB hydrolase-1 domain-containing protein); CDV36_016369 (Uncharacterized protein); CDV36_015973 (A_deaminase domain-containing protein); CDV36_016018 (Uncharacterized protein); CDV36_015996 (AB hydrolase-1 domain-containing protein); CDV36_015440 (A_deaminase domain-containing protein); CDV36_015450 (ATP-grasp domain-containing protein); AAH1 (Adenine deaminase); CDV36_014883 (A_deaminase domain-containing protein); CDV36_013425 (PfkB domain-containing protein); CDV36_013257 (Formyl_trans_N domain-containing protein); CDV36_013035 (Uncharacterized protein); CDV36_013294 (Pribosyltran domain-containing protein); CDV36_012584 (A_deaminase domain-containing protein); AAH1-2 (Adenine deaminase); CDV36_012252 (S-methyl-5'-thioadenosine phosphorylase); CDV36_012012 (Uncharacterized protein); CDV36_012396 (Uncharacterized protein); CDV36_011155 (ADSL_C domain-containing protein); CDV36_011463 (Uncharacterized protein); CDV36_010914 (A_deaminase domain-containing protein); CDV36_010792 (FAD-binding PCMH-type domain-containing protein); CDV36_010735 (Glutamine amidotransferase type-1 domain-containing protein); CDV36_010343 (Adenylosuccinate synthetase); CDV36_010344 (Adenylosuccinate synthetase); ADK1 (Adenylate kinase); AAH1-3 (Adenine deaminase); CDV36_009137 (Uncharacterized protein); CDV36_008841 (Phosphoribosylaminoimidazole carboxylase); CDV36_008707 (Uncharacterized protein); CDV36_008167 (AB hydrolase-1 domain-containing protein); CDV36_008148 (Amidophosphoribosyltransferase); CDV36_008107 (Lyase_1 domain-containing protein); CDV36_008106 (ADSL_C domain-containing protein); CDV36_007942 (Uncharacterized protein); CDV36_007863 (Uncharacterized protein); CDV36_007660 (ADSL_C domain-containing protein); CDV36_007481 (Putative guanosine-diphosphatase); CDV36_007445 (Uncharacterized protein); CDV36_006955 (A_deaminase domain-containing protein); CDV36_006922 (Uncharacterized protein); CDV36_005808 (A_deaminase domain-containing protein); CDV36_005528 (Nicotinamide-nucleotide adenylyltransferase); CDV36_005549 (SAICAR_synt domain-containing protein); CDV36_005659 (Uncharacterized protein); ADK2 (GTP:AMP phosphotransferase, mitochondrial); CDV36_004398 (AB hydrolase-1 domain-containing protein); CDV36_004640 (Uncharacterized protein); CDV36_004140 (Uncharacterized protein); CDV36_004004 (Uncharacterized protein); CDV36_003205 (Inosine-5'-monophosphate dehydrogenase); CDV36_002496 (AB hydrolase-1 domain-containing protein); CDV36_002955 (GMP synthase [glutamine-hydrolyzing]); CDV36_002315 (Uncharacterized protein); AAH1-4 (Adenine deaminase); CDV36_002258 (AB hydrolase-1 domain-containing protein); CDV36_001988 (Uncharacterized protein); CDV36_001274 (Bifunctional purine biosynthesis protein ADE17); CDV36_000847 (AB hydrolase-1 domain-containing protein); CDV36_000170 (AB hydrolase-1 domain-containing protein) -> Purine nucleoside monophosphate metabolic process, and Adenosine deaminase domain
CDV36_016406 (AB hydrolase-1 domain-containing protein); CDV36_016369 (Uncharacterized protein); CDV36_015973 (A_deaminase domain-containing protein); CDV36_016018 (Uncharacterized protein); CDV36_015996 (AB hydrolase-1 domain-containing protein); CDV36_015440 (A_deaminase domain-containing protein); AAH1 (Adenine deaminase); CDV36_012584 (A_deaminase domain-containing protein); AAH1-2 (Adenine deaminase); CDV36_012252 (S-methyl-5'-thioadenosine phosphorylase); CDV36_012012 (Uncharacterized protein); CDV36_012396 (Uncharacterized protein); CDV36_010914 (A_deaminase domain-containing protein); CDV36_010792 (FAD-binding PCMH-type domain-containing protein); AAH1-3 (Adenine deaminase); CDV36_009137 (Uncharacterized protein); CDV36_008707 (Uncharacterized protein); CDV36_008167 (AB hydrolase-1 domain-containing protein); CDV36_007445 (Uncharacterized protein); CDV36_006955 (A_deaminase domain-containing protein); CDV36_005808 (A_deaminase domain-containing protein); CDV36_005528 (Nicotinamide-nucleotide adenylyltransferase); CDV36_004398 (AB hydrolase-1 domain-containing protein); CDV36_004140 (Uncharacterized protein); CDV36_004004 (Uncharacterized protein); CDV36_003205 (Inosine-5'-monophosphate dehydrogenase); CDV36_002496 (AB hydrolase-1 domain-containing protein); CDV36_002955 (GMP synthase [glutamine-hydrolyzing]); CDV36_002315 (Uncharacterized protein); AAH1-4 (Adenine deaminase); CDV36_000170 (AB hydrolase-1 domain-containing protein) -> Mixed, incl. Adenosine deaminase domain, and Biosynthesis of maresins
CDV36_015440 (A_deaminase domain-containing protein); CDV36_012252 (S-methyl-5'-thioadenosine phosphorylase); CDV36_012012 (Uncharacterized protein); CDV36_010914 (A_deaminase domain-containing protein); CDV36_010792 (FAD-binding PCMH-type domain-containing protein); AAH1-3 (Adenine deaminase); CDV36_007445 (Uncharacterized protein); CDV36_006955 (A_deaminase domain-containing protein); CDV36_005808 (A_deaminase domain-containing protein); CDV36_003205 (Inosine-5'-monophosphate dehydrogenase); CDV36_002955 (GMP synthase [glutamine-hydrolyzing]); AAH1-4 (Adenine deaminase) -> Purine-containing compound salvage, and GMP biosynthesis
CDV36_012252 (S-methyl-5'-thioadenosine phosphorylase); CDV36_012012 (Uncharacterized protein); CDV36_010792 (FAD-binding PCMH-type domain-containing protein); CDV36_003205 (Inosine-5'-monophosphate dehydrogenase); CDV36_002955 (GMP synthase [glutamine-hydrolyzing]) -> GMP biosynthetic process, and Nucleoside salvage
CDV36_016275 (HMG box domain-containing protein); CDV36_014847 (YL1_C domain-containing protein); CDV36_014802 (ATP-grasp domain-containing protein); CDV36_014845 (Uncharacterized protein); CDV36_011122 (Uncharacterized protein); CDV36_011065 (Uncharacterized protein); CDV36_008885 (ATP-grasp domain-containing protein); CDV36_007956 (Putative DNA helicase INO80); CDV36_007874 (HMG box domain-containing protein); CDV36_006921 (Uncharacterized protein); CDV36_006920 (Uncharacterized protein); CDV36_006835 (Uncharacterized protein); CDV36_006321 (Uncharacterized protein); CDV36_005905 (Uncharacterized protein); CDV36_005904 (Helicase ATP-binding domain-containing protein); CDV36_005033 (Actin-related protein 8); CDV36_004353 (Uncharacterized protein); CDV36_003192 (Actin-related protein 4); CDV36_001283 (Zn(2)-C6 fungal-type domain-containing protein); CDV36_001282 (Zn(2)-C6 fungal-type domain-containing protein) -> Mixed, incl. Ino80 complex, and Intermediate filament
CDV36_015440 (A_deaminase domain-containing protein); CDV36_010914 (A_deaminase domain-containing protein); CDV36_007445 (Uncharacterized protein); CDV36_006955 (A_deaminase domain-containing protein); CDV36_005808 (A_deaminase domain-containing protein) -> Adenosine deaminase domain
CDV36_016018 (Uncharacterized protein); CDV36_015996 (AB hydrolase-1 domain-containing protein); CDV36_012396 (Uncharacterized protein); CDV36_008707 (Uncharacterized protein); CDV36_008167 (AB hydrolase-1 domain-containing protein); CDV36_005528 (Nicotinamide-nucleotide adenylyltransferase); CDV36_004398 (AB hydrolase-1 domain-containing protein); CDV36_004140 (Uncharacterized protein); CDV36_004004 (Uncharacterized protein); CDV36_002496 (AB hydrolase-1 domain-containing protein); CDV36_000170 (AB hydrolase-1 domain-containing protein) -> Biosynthesis of maresins, and Synthesis of CL
CDV36_016018 (Uncharacterized protein); CDV36_015996 (AB hydrolase-1 domain-containing protein); CDV36_012396 (Uncharacterized protein); CDV36_004398 (AB hydrolase-1 domain-containing protein); CDV36_004140 (Uncharacterized protein); CDV36_004004 (Uncharacterized protein) -> Mixed, incl. Synthesis of CL, and CDP-alcohol phosphatidyltransferase
CDV36_016275 (HMG box domain-containing protein); CDV36_014847 (YL1_C domain-containing protein); CDV36_014845 (Uncharacterized protein); CDV36_011122 (Uncharacterized protein); CDV36_011065 (Uncharacterized protein); CDV36_007956 (Putative DNA helicase INO80); CDV36_007874 (HMG box domain-containing protein); CDV36_006835 (Uncharacterized protein); CDV36_005905 (Uncharacterized protein); CDV36_005904 (Helicase ATP-binding domain-containing protein); CDV36_005033 (Actin-related protein 8); CDV36_004353 (Uncharacterized protein); CDV36_003192 (Actin-related protein 4); CDV36_001283 (Zn(2)-C6 fungal-type domain-containing protein); CDV36_001282 (Zn(2)-C6 fungal-type domain-containing protein) -> Mixed, incl. Ino80 complex, and Intermediate filament
CDV36_015450 (ATP-grasp domain-containing protein); CDV36_014883 (A_deaminase domain-containing protein); CDV36_013425 (PfkB domain-containing protein); CDV36_013257 (Formyl_trans_N domain-containing protein); CDV36_013035 (Uncharacterized protein); CDV36_013294 (Pribosyltran domain-containing protein); CDV36_011155 (ADSL_C domain-containing protein); CDV36_011463 (Uncharacterized protein); CDV36_010735 (Glutamine amidotransferase type-1 domain-containing protein); CDV36_010343 (Adenylosuccinate synthetase); CDV36_010344 (Adenylosuccinate synthetase); ADK1 (Adenylate kinase); CDV36_008841 (Phosphoribosylaminoimidazole carboxylase); CDV36_008148 (Amidophosphoribosyltransferase); CDV36_008107 (Lyase_1 domain-containing protein); CDV36_008106 (ADSL_C domain-containing protein); CDV36_007942 (Uncharacterized protein); CDV36_007863 (Uncharacterized protein); CDV36_007660 (ADSL_C domain-containing protein); CDV36_007481 (Putative guanosine-diphosphatase); CDV36_006922 (Uncharacterized protein); CDV36_005549 (SAICAR_synt domain-containing protein); CDV36_005659 (Uncharacterized protein); ADK2 (GTP:AMP phosphotransferase, mitochondrial); CDV36_004640 (Uncharacterized protein); CDV36_002258 (AB hydrolase-1 domain-containing protein); CDV36_001988 (Uncharacterized protein); CDV36_001274 (Bifunctional purine biosynthesis protein ADE17); CDV36_000847 (AB hydrolase-1 domain-containing protein) -> Purine ribonucleoside monophosphate biosynthesis, and Ribonucleoside diphosphate biosynthetic process
CDV36_015450 (ATP-grasp domain-containing protein); CDV36_014883 (A_deaminase domain-containing protein); CDV36_013425 (PfkB domain-containing protein); CDV36_013257 (Formyl_trans_N domain-containing protein); CDV36_013035 (Uncharacterized protein); CDV36_013294 (Pribosyltran domain-containing protein); CDV36_011155 (ADSL_C domain-containing protein); CDV36_010735 (Glutamine amidotransferase type-1 domain-containing protein); CDV36_010343 (Adenylosuccinate synthetase); CDV36_010344 (Adenylosuccinate synthetase); ADK1 (Adenylate kinase); CDV36_008841 (Phosphoribosylaminoimidazole carboxylase); CDV36_008148 (Amidophosphoribosyltransferase); CDV36_008107 (Lyase_1 domain-containing protein); CDV36_008106 (ADSL_C domain-containing protein); CDV36_007942 (Uncharacterized protein); CDV36_007660 (ADSL_C domain-containing protein); CDV36_005549 (SAICAR_synt domain-containing protein); ADK2 (GTP:AMP phosphotransferase, mitochondrial); CDV36_004640 (Uncharacterized protein); CDV36_002258 (AB hydrolase-1 domain-containing protein); CDV36_001274 (Bifunctional purine biosynthesis protein ADE17); CDV36_000847 (AB hydrolase-1 domain-containing protein) -> Purine ribonucleoside monophosphate biosynthesis, and Purine nucleotide salvage
CDV36_015450 (ATP-grasp domain-containing protein); CDV36_013257 (Formyl_trans_N domain-containing protein); CDV36_010735 (Glutamine amidotransferase type-1 domain-containing protein); CDV36_010343 (Adenylosuccinate synthetase); CDV36_010344 (Adenylosuccinate synthetase); CDV36_008841 (Phosphoribosylaminoimidazole carboxylase); CDV36_008148 (Amidophosphoribosyltransferase); CDV36_008107 (Lyase_1 domain-containing protein); CDV36_008106 (ADSL_C domain-containing protein); CDV36_007660 (ADSL_C domain-containing protein); CDV36_005549 (SAICAR_synt domain-containing protein); CDV36_001274 (Bifunctional purine biosynthesis protein ADE17) -> De novo IMP biosynthetic process
CDV36_015450 (ATP-grasp domain-containing protein); CDV36_010735 (Glutamine amidotransferase type-1 domain-containing protein); CDV36_008841 (Phosphoribosylaminoimidazole carboxylase); CDV36_008148 (Amidophosphoribosyltransferase); CDV36_005549 (SAICAR_synt domain-containing protein) -> De novo IMP biosynthetic process
CDV36_016275 (HMG box domain-containing protein); CDV36_014847 (YL1_C domain-containing protein); CDV36_014845 (Uncharacterized protein); CDV36_011122 (Uncharacterized protein); CDV36_007956 (Putative DNA helicase INO80); CDV36_007874 (HMG box domain-containing protein); CDV36_006835 (Uncharacterized protein); CDV36_005033 (Actin-related protein 8); CDV36_004353 (Uncharacterized protein); CDV36_003192 (Actin-related protein 4) -> Ino80 complex, and Actin, conserved site
CDV36_014883 (A_deaminase domain-containing protein); CDV36_013425 (PfkB domain-containing protein); CDV36_013294 (Pribosyltran domain-containing protein); ADK1 (Adenylate kinase); ADK2 (GTP:AMP phosphotransferase, mitochondrial) -> Purine nucleotide salvage, and ADP biosynthetic process
CDV36_007863 (Uncharacterized protein); CDV36_007481 (Putative guanosine-diphosphatase); CDV36_006922 (Uncharacterized protein); CDV36_005659 (Uncharacterized protein); CDV36_001988 (Uncharacterized protein) -> Uridine-diphosphatase activity, and GDP metabolic process
CDV36_007327 (Glutamine amidotransferase type-1 domain-containing protein); CDV36_007214 (Glutamine amidotransferase type-1 domain-containing protein); CDV36_006998 (Uncharacterized protein); CDV36_006136 (Metallophos domain-containing protein); CDV36_005520 (Uncharacterized protein) -> Glutamine amidotransferase class-I, and Pyrimidine catabolism
CDV36_013344 (Thymidylate_kin domain-containing protein); CDV36_013345 (Uncharacterized protein); CDV36_013045 (Queuine tRNA-ribosyltransferase accessory subunit 2); CDV36_011785 (Ribonucleoside-diphosphate reductase small chain); CDV36_011716 (Flavoprotein domain-containing protein); CDV36_011235 (CMP/dCMP-type deaminase domain-containing protein); CDV36_010822 (Zn(2)-C6 fungal-type domain-containing protein); CDV36_010379 (Queuine tRNA-ribosyltransferase catalytic subunit); CDV36_008282 (Ribonucleoside-diphosphate reductase); CDV36_007861 (Uridylate kinase); CDV36_005816 (Nudix hydrolase domain-containing protein); CDV36_005613 (dCTP pyrophosphatase 1); CDV36_005581 (CBFD_NFYB_HMF domain-containing protein); CDV36_003529 (Apple domain-containing protein); CDV36_003241 (Uncharacterized protein); CDV36_003218 (Uncharacterized protein); CDV36_002794 (RibD_C domain-containing protein); CDV36_000673 (Guanylate kinase-like domain-containing protein) -> Deoxyribonucleotide metabolic process, and Queuine tRNA-ribosyltransferase
CDV36_013344 (Thymidylate_kin domain-containing protein); CDV36_013345 (Uncharacterized protein); CDV36_013045 (Queuine tRNA-ribosyltransferase accessory subunit 2); CDV36_011785 (Ribonucleoside-diphosphate reductase small chain); CDV36_011716 (Flavoprotein domain-containing protein); CDV36_011235 (CMP/dCMP-type deaminase domain-containing protein); CDV36_010822 (Zn(2)-C6 fungal-type domain-containing protein); CDV36_010379 (Queuine tRNA-ribosyltransferase catalytic subunit); CDV36_008282 (Ribonucleoside-diphosphate reductase); CDV36_005581 (CBFD_NFYB_HMF domain-containing protein); CDV36_003218 (Uncharacterized protein); CDV36_002794 (RibD_C domain-containing protein); CDV36_000673 (Guanylate kinase-like domain-containing protein) -> Deoxyribonucleotide biosynthetic process, and Queuine tRNA-ribosyltransferase
CDV36_013344 (Thymidylate_kin domain-containing protein); CDV36_011716 (Flavoprotein domain-containing protein); CDV36_011235 (CMP/dCMP-type deaminase domain-containing protein); CDV36_003218 (Uncharacterized protein); CDV36_002794 (RibD_C domain-containing protein) -> Deoxyribose phosphate biosynthetic process
CDV36_014847 (YL1_C domain-containing protein); CDV36_014845 (Uncharacterized protein); CDV36_007956 (Putative DNA helicase INO80); CDV36_005033 (Actin-related protein 8); CDV36_003192 (Actin-related protein 4) -> Ino80 complex
CDV36_013345 (Uncharacterized protein); CDV36_011785 (Ribonucleoside-diphosphate reductase small chain); CDV36_008282 (Ribonucleoside-diphosphate reductase); CDV36_005581 (CBFD_NFYB_HMF domain-containing protein); CDV36_000673 (Guanylate kinase-like domain-containing protein) -> Ribonucleoside-diphosphate reductase complex, and GDP metabolic process
CDV36_015984 (Uncharacterized protein); CDV36_015530 (Uncharacterized protein); CDV36_014258 (Uncharacterized protein); CDV36_013459 (Phosphodiesterase); CDV36_005773 (GH16 domain-containing protein) -> 3,5-cyclic-AMP phosphodiesterase activity, and AMP catabolic process
CDV36_014955 (LITAF domain-containing protein); CDV36_013070 (CASP_C domain-containing protein); CDV36_010127 (Uncharacterized protein); CDV36_002003 (GRIP domain-containing protein); CDV36_000918 (Guanylate kinase-like domain-containing protein) -> Mixed, incl. Cognition, and GRIP domain
CDV36_016091 (Amidohydro-rel domain-containing protein); CDV36_015947 (PseudoU_synth_2 domain-containing protein); CDV36_015372 (Uncharacterized protein); CDV36_015099 (IU_nuc_hydro domain-containing protein); CDV36_014719 (Amidohydro-rel domain-containing protein); CDV36_014117 (Amidohydro-rel domain-containing protein); CDV36_014334 (CMP/dCMP-type deaminase domain-containing protein); CDV36_012965 (IU_nuc_hydro domain-containing protein); CDV36_012302 (Uncharacterized protein); CDV36_012006 (CMP/dCMP-type deaminase domain-containing protein); CDV36_011771 (CMP/dCMP-type deaminase domain-containing protein); CDV36_011684 (Thioredoxin domain-containing protein); CDV36_011533 (Amidohydro-rel domain-containing protein); CDV36_010093 (IU_nuc_hydro domain-containing protein); CDV36_010070 (Uncharacterized protein); CDV36_008455 (Xanthine dehydrogenase); CDV36_007954 (Guanine deaminase); CDV36_004915 (IU_nuc_hydro domain-containing protein); CDV36_004288 (Arabinogalactan endo-beta-1,4-galactanase); CDV36_003457 (Uncharacterized protein); CDV36_002937 (Guanine deaminase); CDV36_002589 (Amidohydro-rel domain-containing protein); CDV36_002466 (RibD_C domain-containing protein); CDV36_002272 (Amidohydro-rel domain-containing protein); CDV36_001955 (Uncharacterized protein); CDV36_000296 (Amidohydro-rel domain-containing protein) -> Mixed, incl. Guanine metabolic process, and Inosine-uridine preferring nucleoside hydrolase
